Ubiquinone biosynthesis in Oreochromis niloticus

Class: Cofactor biosynthesis. Proteins placed by automatic annotation (unreviewed entries).

Member: 2-methoxy-6-polyprenyl-1,4-benzoquinol methylase (EC 2.1.1.201). Genes: COQ5 (I3JWK9)
  a 2-methoxy-6-(all-trans-polyprenyl)benzene-1,4-diol + S-adenosyl-L-methionine = a 5-methoxy-2-methyl-3-(all-trans-polyprenyl)benzene-1,4-diol + S-adenosyl-L-homocysteine + H(+) [RHEA:28286]
Member: 3-demethylubiquinol 3-O-methyltransferase (EC 2.1.1.64); polyprenyldihydroxybenzoate methyltransferase (EC 2.1.1.114). Genes: COQ3 (I3IU63)
  a 3-demethylubiquinol + S-adenosyl-L-methionine = a ubiquinol + S-adenosyl-L-homocysteine + H(+) [RHEA:44380]
  a 3-demethylubiquinone + S-adenosyl-L-methionine = a ubiquinone + S-adenosyl-L-homocysteine [RHEA:81215]
  a 3,4-dihydroxy-5-(all-trans-polyprenyl)benzoate + S-adenosyl-L-methionine = a 4-hydroxy-3-methoxy-5-(all-trans-polyprenyl)benzoate + S-adenosyl-L-homocysteine + H(+) [RHEA:44452]
Member: 4-hydroxybenzoate polyprenyltransferase (EC 2.5.1.39). Genes: COQ2 (A0A669B4G0)
  an all-trans-polyprenyl diphosphate + 4-hydroxybenzoate = a 4-hydroxy-3-(all-trans-polyprenyl)benzoate + diphosphate [RHEA:44504]
  all-trans-decaprenyl diphosphate + 4-hydroxybenzoate = 4-hydroxy-3-(all-trans-decaprenyl)benzoate + diphosphate [RHEA:44564]
  all-trans-nonaprenyl diphosphate + 4-hydroxybenzoate = 4-hydroxy-3-(all-trans-nonaprenyl)benzoate + diphosphate [RHEA:17709]
Member: 4-hydroxybenzoate polyprenyltransferase (EC 2.5.1.39). Genes: ubiad1 (I3JH81)
  all-trans-decaprenyl diphosphate + 4-hydroxybenzoate = 4-hydroxy-3-(all-trans-decaprenyl)benzoate + diphosphate [RHEA:44564]
  menadiol + (2E,6E,10E)-geranylgeranyl diphosphate = menaquinol-4 + diphosphate [RHEA:74083]
Member: 3-demethoxyubiquinol 3-hydroxylase (EC 1.14.99.60). Genes: COQ7 (A0A669EDW8)
  a 5-methoxy-2-methyl-3-(all-trans-polyprenyl)benzene-1,4-diol + AH2 + O2 = a 3-demethylubiquinol + A + H2O [RHEA:50908]
Member: 4-hydroxy-3-methoxy-5-polyprenylbenzoate decarboxylase (EC 4.1.1.130). Genes: COQ4 (I3J415)
  a 4-hydroxy-3-methoxy-5-(all-trans-polyprenyl)benzoate + H(+) = a 2-methoxy-6-(all-trans-polyprenyl)phenol + CO2 [RHEA:81179]
Member: 4-hydroxy-3-polyprenylbenzoate 5-hydroxylase (EC 1.14.15.45); 2-methoxy-6-polyprenylphenol 4-hydroxylase (EC 1.14.15.46). Genes: COQ6 (I3KWA8)
  a 4-hydroxy-3-(all-trans-polyprenyl)benzoate + 2 reduced [2Fe-2S]-[ferredoxin] + O2 + 2 H(+) = a 3,4-dihydroxy-5-(all-trans-polyprenyl)benzoate + 2 oxidized [2Fe-2S]-[ferredoxin] + H2O [RHEA:81195]
  a 2-methoxy-6-(all-trans-polyprenyl)phenol + 2 reduced [2Fe-2S]-[ferredoxin] + O2 + 2 H(+) = a 2-methoxy-6-(all-trans-polyprenyl)benzene-1,4-diol + 2 oxidized [2Fe-2S]-[ferredoxin] + H2O [RHEA:81183]
Other members. Genes: coq8aa (I3IW88), coq9 (I3JXY3)
